Virion - Flavivirus and Alphavirus - Oenanthe melanoleuca (Eastern black-eared wheatear)
KEGG pathway oma03264
Organism: Oenanthe melanoleuca (Eastern black-eared wheatear) (Eukaryotes > Animals > Birds > Passeriformes)
Projected from a reference pathway through KEGG orthologs, so not all of it need apply to this organism.
Class: Genetic Information Processing > Information processing in viruses

Genes:
TYRO3 (130253902): tyrosine-protein kinase receptor TYRO3 isoform X1 [K05116; EC 2.7.10.1]
130263080: hepatic lectin-like isoform X1 [K06563]
PHB1 (130264055): prohibitin 1 [K17080]
MXRA8 (130261746): matrix remodeling-associated protein 8 [K24402]
